Pyrroloquinoline quinone biosynthesis in Rivihabitans pingtungensis

Class: Cofactor biosynthesis. Proteins placed by automatic annotation (unreviewed entries).

Member: pyrroloquinoline-quinone synthase (EC 1.3.3.11). Genes: pqqC (DFR34_10372, A0A318KSC2)
  6-(2-amino-2-carboxyethyl)-7,8-dioxo-1,2,3,4,7,8-hexahydroquinoline-2,4-dicarboxylate + 3 O2 = pyrroloquinoline quinone + 2 H2O2 + 2 H2O + H(+) [RHEA:10692]
Member: PqqA peptide cyclase (EC 1.21.98.4). Genes: pqqE (DFR34_10374, A0A318L5G8)
  [PQQ precursor protein] + S-adenosyl-L-methionine = E-Y cross-linked-[PQQ precursor protein] + 5'-deoxyadenosine + L-methionine + H(+) [RHEA:56836]
Other members. Genes: pqqB (DFR34_10371, A0A318KSN6), DFR34_10373 (A0A318KVY5)
